Pathway: D-arginine and D-ornithine metabolic pathway
Species: Mus musculus
Database: Rat Genome Database Pathway Ontology annotations
Description: Those metabolic reactions involving D-arginine and D-ornithine as depicted in the KEGG diagram.
Identifier: PW:0000082
Parent terms: is a metabolic pathway of other amino acids
Evidence codes: IEA electronic annotation

Genes annotated directly (1):
- Dao (D-amino acid oxidase): IEA from KEGG
